phaeogem Pleurocladia lacustris: sucrose degradation IV (sucrose phosphorylase)
Organism: Pleurocladia lacustris
3 reactions and 15 genes.

1. ATP:D-fructose 6-phosphotransferase (FRUCTOKINASE-RXN)
   β-D-fructofuranose + ATP → H+ + β-D-fructofuranose 6-phosphate + ADP  (cytosol)
   Genes: (P_lacustris_contig378_9683_1) or (P_lacustris_contig2252_6701_1) or (P_lacustris_contig1032_365_1) or (P_lacustris_contig165_4143_1)

2. beta-D-Glucose 6-phosphate ketol-isomerase (PGLUCISOM-RXN)
   α-D-glucose 6-phosphate ⇌ β-D-fructofuranose 6-phosphate  (cytosol)
   Genes: (P_lacustris_contig122_1643_1) or (P_lacustris_contig143_2991_1) or (P_lacustris_contig1510_3441_1)

3. alpha-D-Glucose 1-phosphate 1,6-phosphomutase (PHOSPHOGLUCMUT-RXN)
   α-D-glucopyranose 1-phosphate ⇌ D-glucopyranose 6-phosphate  (cytosol)
   Genes: (P_lacustris_contig709_13712_1) or (P_lacustris_contig985_16152_1) or (P_lacustris_contig299_8478_1) or (P_lacustris_contig2253_6708_1) or (P_lacustris_contig827_14810_1) or (P_lacustris_contig1359_2534_1) or (P_lacustris_contig955_15928_1) or (P_lacustris_contig955_15928_1 and P_lacustris_contig955_15926_1) or (P_lacustris_contig955_15926_1)